Malonyl-CoA biosynthesis in Geomonas terrae

Class: Lipid metabolism. Proteins placed by automatic annotation (unreviewed entries).

Sub-pathway: malonyl-CoA from acetyl-CoA
Step 1 of 1: biotin carboxylase (EC 6.3.4.14). Genes: accC (E4633_16685, A0A4S1CBB7)
  N(6)-biotinyl-L-lysyl-[protein] + hydrogencarbonate + ATP = N(6)-carboxybiotinyl-L-lysyl-[protein] + ADP + phosphate + H(+) [RHEA:13501]
Step 1 of 1: acetyl-CoA carboxytransferase (EC 2.1.3.15). Genes: accD (E4633_12110, A0A4S1CDL7), accA (E4633_13445, A0A4S1CE91)
  N(6)-carboxybiotinyl-L-lysyl-[protein] + acetyl-CoA = N(6)-biotinyl-L-lysyl-[protein] + malonyl-CoA [RHEA:54728]
